Starch and sucrose metabolism in Fusobacterium gonidiaformans 3 1 5R
Subsystem of AGORA2 Fusobacterium gonidiaformans 3 1 5R, a genome-scale metabolic model of Fusobacterium gonidiaformans 3 1 5R, version 2.01. It holds 6 reactions and 3 genes.

1. Amylomaltase (maltotriose) (AMALT1), EC 2.4.1.25
   Maltose + maltotriose => D-glucose + Maltotetraose  (cytosol)
   Genes: 469605.3.peg.176

2. Amylomaltase (maltotetraose) (AMALT2), EC 2.4.1.25
   Maltose + Maltotetraose => D-glucose + maltopentaose  (cytosol)
   Genes: 469605.3.peg.176

3. Amylomaltase (maltopentaose) (AMALT3), EC 2.4.1.25
   Maltose + maltopentaose => D-glucose + Maltohexaose  (cytosol)
   Genes: 469605.3.peg.176

4. Amylomaltase (maltohexaose) (AMALT4), EC 2.4.1.25
   Maltose + Maltohexaose => D-glucose + maltoheptaose  (cytosol)
   Genes: 469605.3.peg.176

5. Glycogen phosphorylase (GLCP3), EC 2.4.1.1
   Glycogen + H+ + phosphate <=> D-Glucose 1-phosphate + glycogen(n-1)  (cytosol)
   Genes: 469605.3.peg.790

6. Glycogen synthase ADPGlc (GLCS3), EC 2.4.1.21
   ADP alpha-D-glucoside(2-) + glycogen(n-1) <=> ADP + Glycogen  (cytosol)
   Genes: 469605.3.peg.794

Genes: 469605.3.peg.176, 469605.3.peg.790, 469605.3.peg.794